One subsystem of 1756150.10 (emmamglass/ProbioticsAndWomensHealth), a genome-scale metabolic model of Elizabethkingia ursingii: 15 reactions and 17 genes.
The model file names no subsystems; reactions are grouped by the subsystem or pathway that their identifiers have in BiGG, VMH, KEGG or MetaCyc, so a group may be only a fragment of its pathway.
The model names genes by KEGG entries, such as sld:T261_0279. These are probably homologs, not this organism's own genes.

reaction | equation | compartment | EC | gene rule | PMID
Imidazole acetaldehyde:NAD+ oxidoreductase | Imidazole acetaldehyde + H2O + NAD <-> 4-Imidazoleacetate + NADH + 2 H+ | cytosol | 1.2.1.3 | sld:T261_0279 or ego:BBD34_18725 | -
4,5-Dihydro-4-oxo-5-imidazolepropanoate hydro-lyase | 4-Imidazolone-5-propanoate <-> Urocanate + H2O | cytosol | 4.2.1.49 | elb:VO54_01165 | -
4-imidazolone-5-propanoate amidohydrolase | H2O + 4-Imidazolone-5-propanoate -> N-Formimino-L-glutamate | cytosol | 3.5.2.7 | ego:BBD34_11000 | -
Phosphoribosyladenosine Triphosphate:Pyrophosphate Phosphoribosyltransferase | ATP + PRPP -> PPi + H+ + Phosphoribosyl-ATP | cytosol | 2.4.2.17 | ego:BBD34_16020 | -
Phosphoribosyl-Atp Pyrophosphatase | Phosphoribosyl-ATP + H2O -> PPi + Phosphoribosyl-AMP + 2 H+ | cytosol | 3.6.1.31 | ego:BBD34_15965 or vff:VITFI_CDS0187 | -
1-(5-phospho-D-ribosyl)-AMP 1,6-hydrolase | H2O + Phosphoribosyl-AMP <-> phosphoribosylformiminoaicar-phosphate | cytosol | 3.5.4.19 | ego:BBD34_15965 or vff:VITFI_CDS0187 | -
1-(5-Phosphoribosyl)-5-[(5-Phosphoribosylamino)Methylideneamino]Imidazole-4-Carboxamide Ketol-Isomerase | phosphoribosylformiminoaicar-phosphate <-> phosphoribulosylformimino-AICAR-phosphate | cytosol | 5.3.1.16 | ego:BBD34_15980 | -
GLUTAMIDOTRANS-RXN | L-Glutamine + phosphoribulosylformimino-AICAR-phosphate -> L-Glutamate + D-erythro-imidazol-glycerol-phosphate + AICAR + H+ | cytosol | 2.4.2.-, 4.1.3.-, 4.3.2.10 | ego:BBD34_15990 or rsy:RSUY_05230 or ego:BBD34_15970 | -
N-Formimino-L-glutamate formiminohydrolase | Formamide + L-Glutamate -> N-Formimino-L-glutamate + H2O | cytosol | 3.5.3.8 | lul:LPB138_13745 or ego:BBD34_11005 | -
5-Amino-2-oxopentanoate:2-oxoglutarate aminotransferase | L-Glutamate + imidazole acetol-phosphate <-> 2-Oxoglutarate + L-histidinol-phosphate | cytosol | 2.6.1.9 | ego:BBD34_16010 | -
HISTIDPHOS-RXN | L-histidinol-phosphate + H2O -> Phosphate + L-Histidinol | cytosol | 3.1.3.15 | ego:BBD34_16000 | -
Histidinol dehydrogenase | L-Histidinol + NAD <-> NADH + H+ + L-Histidinal | cytosol | 1.1.1.23 | ego:BBD34_16015 | -
Histidinal dehydrogenase | L-Histidinal + H2O + NAD <-> L-Histidine + NADH + 2 H+ | cytosol | 1.1.1.23 | ego:BBD34_16015 | -
L-Histidine Ammonia-Lyase (Urocanate-Forming) | L-Histidine -> Urocanate + NH3 | cytosol | 4.3.1.3 | ego:BBD34_11075 | -
D-erythro-1-(Imidazol-4-yl)glycerol 3-phosphate hydro-lyase | D-erythro-imidazol-glycerol-phosphate -> imidazole acetol-phosphate + H2O | cytosol | 4.2.1.19 | ego:BBD34_16000 | -

Subsystem: Histidine metabolism